Organism: Cannabis sativa

Inferred computationally, by protein orthology, from the curated rice pathway; names of forms and residue numbers follow that pathway's proteins.

Steps (the source gives no order; links and order are inferred where one step's product is used by another):

1. Glyceraldehyde-3-phosphate dehydrogenase (NAD(P)) (phosphorylating)
Equation: 1,3-Bisphospho-D-glycerate + NAD(P)H → D-glyceraldehyde-3-phosphate + NAD(P)+ + Pi
Takes place in: plastid stroma
Enzyme or catalyst: LOC115701450, glyceraldehyde-3-phosphate dehydrogenase (phosphorylating, [NAD(P)+] ) activity (EC 1.2.1.59)
Where:
  1,3-Bisphospho-D-glycerate = 3-phosphonato-D-glyceroyl phosphate(4-)
  NAD(P)H = any of NADH, NADPH
  D-glyceraldehyde-3-phosphate = glyceraldehyde 3-phosphate
  NAD(P)+ = any of NAD+, NADP+
Next: step 7, step 2, step 3, step 5

2. D-glyceraldehyde 3-phosphate <=> dihydroxyacetone phosphate
Equation: D-glyceraldehyde-3-phosphate → DHAP
Takes place in: plastid stroma
Enzyme or catalyst: Triosephosphate isomerase, triose-phosphate isomerase activity (EC 5.3.1.1)
Where:
  DHAP = glycerone phosphate(2-)
  Triosephosphate isomerase = any of evm.TU.01.1001, Homologues of Triosephosphate isomerase (LOC_Os01g62420)
  Homologues of Triosephosphate isomerase (LOC_Os01g62420) = any of novel_gene_240_5bd9a17a, evm.TU.02.553
Follows, from another pathway: Fructose 1,6-bisphosphate <=> dihydroxyacetone phosphate + glyceraldehyde 3-phosphate [cytosol]
Next: step 3

3. Fructose 1,6-bisphosphate <=> dihydroxyacetone phosphate + glyceraldehyde 3-phosphate
Equation: DHAP + D-glyceraldehyde-3-phosphate → D-Fructose 1,6-bisphosphate
Takes place in: plastid stroma
Enzyme or catalyst: fructose-bisphospate aldolase, fructose-bisphosphate aldolase activity (EC 4.1.2.13)
Where:
  D-Fructose 1,6-bisphosphate = beta-D-fructofuranose 1,6-bisphosphate(4-)
  fructose-bisphospate aldolase = any of LOC115716025, evm.TU.04.53, evm.TU.08.53, Homologues of fructose-bisphospate aldolase (LOC_OS01G67860.1)
  Homologues of fructose-bisphospate aldolase (LOC_OS01G67860.1) = any of evm.TU.03.1432, LOC115709009
Follows, from another pathway: D-glyceraldehyde 3-phosphate + NAD+ + orthophosphate <=> 1,3-bisphospho-D-glycerate + NADH + H+ [cytosol]
Next: step 4

4. Fructose-bisphosphatase
Equation: D-Fructose 1,6-bisphosphate + H2O → Fru(6)P + Pi
Takes place in: plastid stroma
Enzyme or catalyst: LOC115698108, fructose 1,6-bisphosphate 1-phosphatase activity (EC 3.1.3.11)
Where:
  Fru(6)P = D-fructofuranose 6-phosphate(2-)
Follows, from another pathway: Fructose 1,6-bisphosphate <=> dihydroxyacetone phosphate + glyceraldehyde 3-phosphate [cytosol]
Next: step 5

5. Transketolase
Equation: Fru(6)P + D-glyceraldehyde-3-phosphate → D-xylulose-5-phosphate + D-erythrose-4-phosphate
Takes place in: plastid stroma
Enzyme or catalyst: Homologues of transketolase (LOC_OS06G04270.1), transketolase activity (EC 2.2.1.1)
Where:
  Homologues of transketolase (LOC_OS06G04270.1) = any of evm.TU.02.1858, evm.TU.02.1846
Next: step 8

6. Sedoheptulose-bisphosphatase
Equation: H2O + D-sedoheptulose-1,7-bisphosphate → Pi + D-sedoheptulose-7-phosphate
Takes place in: plastid stroma
Enzyme or catalyst: LOC115709267, sedoheptulose-bisphosphatase activity (EC 3.1.3.37)
Where:
  D-sedoheptulose-1,7-bisphosphate = sedoheptulose 1,7-bisphosphate(4-)
  D-sedoheptulose-7-phosphate = sedoheptulose 7-phosphate(2-)
Next: step 7

7. Transketolase
Equation: D-glyceraldehyde-3-phosphate + D-sedoheptulose-7-phosphate → D-ribose-5-phosphate + D-xylulose-5-phosphate
Takes place in: plastid stroma
Enzyme or catalyst: Homologues of transketolase (LOC_OS06G04270.1), transketolase activity (EC 2.2.1.1)
Where:
  D-ribose-5-phosphate = aldehydo-D-ribose 5-phosphate
Next: step 8, step 9

8. ribulose phosphate 3-epimerase
Equation: D-xylulose-5-phosphate → D-ribulose-5-phosphate
Takes place in: plastid stroma
Enzyme or catalyst: ribulose-phosphate 3-epimerase, D-ribulose-phosphate 3-epimerase activity (EC 5.1.3.1)
Where:
  ribulose-phosphate 3-epimerase = any of LOC115701276, LOC115709910
Next: step 10

9. Ribose 5-phosphate epimerase
Equation: D-ribose-5-phosphate → D-ribulose-5-phosphate
Takes place in: plastid stroma
Enzyme or catalyst: LOC115718581, ribose-5-phosphate isomerase activity (EC 5.3.1.6)
Next: step 10

10. Phosphoribulokinase
Equation: D-ribulose-5-phosphate + ATP → D-ribulose-1,5-bisphosphate + ADP
Takes place in: plastid stroma
Enzyme or catalyst: Homologues of phosphoribulokinase/Uridine kinase family protein (LOC_OS02G47020.1), phosphoribulokinase activity (EC 2.7.1.19)
Where:
  D-ribulose-1,5-bisphosphate = D-ribose 1,5-bisphosphate
  Homologues of phosphoribulokinase/Uridine kinase family protein (LOC_OS02G47020.1) = any of evm.TU.05.1173
Next: step 11

11. Ribulose-bisphosphate carboxylase
Equation: D-ribulose-1,5-bisphosphate + CO2 + H2O → 3PG + H+
Takes place in: plastid stroma
Enzyme or catalyst: Homologues of ribulose bisphosphate carboxylase small chain (LOC_OS12G17600.1), ribulose-bisphosphate carboxylase activity (EC 4.1.1.39)
Where:
  3PG = 3-phosphonato-D-glycerate(3-)
  Homologues of ribulose bisphosphate carboxylase small chain (LOC_OS12G17600.1) = any of RBCS

Members (18): LOC115698108, LOC115701276, LOC115701450, LOC115709009, LOC115709267, LOC115709910, LOC115716025, LOC115718581, RBCS, evm.TU.01.1001, evm.TU.02.1846, evm.TU.02.1858, evm.TU.02.553, evm.TU.03.1432, evm.TU.04.53, evm.TU.05.1173, evm.TU.08.53, novel_gene_240_5bd9a17a

Pathway: Calvin cycle
Plant Reactome R-CSC-1119519; GO: reductive pentose-phosphate cycle (GO:0019253)

Parent pathway: Carbohydrate metabolism